Carbon fixation in photosynthetic organisms - Stenella coeruleoalba (striped dolphin)
KEGG pathway scoo00710
Organism: Stenella coeruleoalba (striped dolphin)
Genes are placed on KEGG's reference pathway by orthology. The organism may not use every step.
Only part of this genome's gene assignments is listed here.
Class: Metabolism > Energy metabolism

[Reactions]
  3-Phospho-D-glyceroyl phosphate => D-Glyceraldehyde 3-phosphate. D-Glyceraldehyde 3-phosphate + Orthophosphate + NAD+ <=> 3-Phospho-D-glyceroyl phosphate + NADH + H+ (R01061, EC 1.2.1.12). Catalysed by glyceraldehyde 3-phosphate dehydrogenase (phosphorylating): GAPDH (307193862).
  D-Glyceraldehyde 3-phosphate <=> Glycerone phosphate (R01015, EC 5.3.1.1). Catalysed by triosephosphate isomerase (TIM): TPI1 (307193874).
  D-Glyceraldehyde 3-phosphate + Glycerone phosphate => D-Fructose 1,6-bisphosphate. D-Fructose 1,6-bisphosphate <=> Glycerone phosphate + D-Glyceraldehyde 3-phosphate (R01068, EC 4.1.2.13). Catalysed by fructose-bisphosphate aldolase, class I: ALDOC (307178127), ALDOB (307189380), ALDOA (307198276).
  D-Erythrose 4-phosphate + Glycerone phosphate => Sedoheptulose 1,7-bisphosphate. Sedoheptulose 1,7-bisphosphate <=> Glycerone phosphate + D-Erythrose 4-phosphate (R01829, EC 4.1.2.13). Catalysed by fructose-bisphosphate aldolase, class I: ALDOC, ALDOB, ALDOA.
  D-Ribose 5-phosphate <=> D-Ribulose 5-phosphate (R01056, EC 5.3.1.6). Catalysed by ribose 5-phosphate isomerase A: RPIA (307195947).
  Oxaloacetate <=> L-Aspartate. L-Aspartate + 2-Oxoglutarate <=> Oxaloacetate + L-Glutamate (R00355, EC 2.6.1.1). Catalysed by aspartate aminotransferase, mitochondrial: GOT2 (307178256).
  Oxaloacetate => (S)-Malate. (S)-Malate + NAD+ <=> Oxaloacetate + NADH + H+ (R00342, EC 1.1.1.37). Catalysed by malate dehydrogenase: MDH2 (307197774).
